A KEGG organism pathway
Organism: Beta vulgaris (sugar beet) (Eukaryotes > Plants > Eudicots > Goosefoot family)
The steps and any description are KEGG's general ones. This genome's genes are matched to them by orthology.

Reaction sequence 1
Step 1: L-Glutamate => N-Acetyl-L-glutamate. Acetyl-CoA + L-Glutamate <=> CoA + N-Acetyl-L-glutamate (R00259, EC 2.3.1.1). Catalysed by glutamate N-acetyltransferase / amino-acid N-acetyltransferase: 104901903, 104898159; amino-acid N-acetyltransferase: LOC104894962 (104894962).
Step 2: N-Acetyl-L-glutamate => N-Acetyl-L-glutamate 5-phosphate. ATP + N-Acetyl-L-glutamate <=> ADP + N-Acetyl-L-glutamate 5-phosphate (R02649, EC 2.7.2.8). Catalysed by acetylglutamate kinase: LOC104888699 (104888699).
Step 3: N-Acetyl-L-glutamate 5-phosphate => N-Acetyl-L-glutamate 5-semialdehyde. N-Acetyl-L-glutamate 5-semialdehyde + Orthophosphate + NADP+ <=> N-Acetyl-L-glutamate 5-phosphate + NADPH + H+ (R03443, EC 1.2.1.38). Catalysed by N-acetyl-gamma-glutamyl-phosphate reductase: LOC104906821 (104906821), LOC104885186 (104885186).
Step 4: N-Acetyl-L-glutamate 5-semialdehyde => N-Acetylornithine. N-Acetylornithine + 2-Oxoglutarate <=> N-Acetyl-L-glutamate 5-semialdehyde + L-Glutamate (R02283, EC 2.6.1.11). Catalysed by acetylornithine aminotransferase: 104904493.
Step 5: N-Acetylornithine => L-Ornithine. N-Acetylornithine + H2O <=> Acetate + L-Ornithine (R00669, EC 3.5.1.14, 3.5.1.16). Catalysed by acetylornithine deacetylase: 104892923; aminoacylase: 104906914, 104904088, 104904089, 104904090, 104904092. Alternatively: N-Acetylornithine + L-Glutamate <=> L-Ornithine + N-Acetyl-L-glutamate (R02282, EC 2.3.1.35). Catalysed by glutamate N-acetyltransferase / amino-acid N-acetyltransferase: 104901903, 104898159.

Reaction sequence 2
Step 1: Carbamoyl phosphate + L-Ornithine => L-Citrulline. Carbamoyl phosphate + L-Ornithine <=> Orthophosphate + L-Citrulline (R01398, EC 2.1.3.3). Catalysed by ornithine carbamoyltransferase: 104888777.
Step 2: L-Citrulline + L-Aspartate => N-(L-Arginino)succinate. ATP + L-Citrulline + L-Aspartate <=> AMP + Diphosphate + N-(L-Arginino)succinate (R01954, EC 6.3.4.5). Catalysed by argininosuccinate synthase: LOC104885547 (104885547).
Step 3: N-(L-Arginino)succinate => L-Arginine + Fumarate. N-(L-Arginino)succinate <=> Fumarate + L-Arginine (R01086, EC 4.3.2.1). Catalysed by argininosuccinate lyase: 104891119.

Further reactions
* N-Acetyl-L-citrulline => L-Citrulline. N-Acetyl-L-citrulline + H2O <=> Acetate + L-Citrulline (R09107, EC 3.5.1.16). Catalysed by acetylornithine deacetylase: 104892923.
* Ammonia => L-Glutamine. ATP + L-Glutamate + Ammonia <=> ADP + Orthophosphate + L-Glutamine (R00253, EC 6.3.1.2). Catalysed by glutamine synthetase: 104883503, 104902584.
* L-Arginine => L-Ornithine + Urea. L-Arginine + H2O <=> L-Ornithine + Urea (R00551, EC 3.5.3.1). Catalysed by arginase: 104905383.
* L-Glutamate <=> Ammonia. L-Glutamate + NAD+ + H2O <=> 2-Oxoglutarate + Ammonia + NADH + H+ (R00243, EC 1.4.1.3). Catalysed by glutamate dehydrogenase (NAD(P)+): 104888710.
* L-Glutamate <=> Ammonia. L-Glutamate + NADP+ + H2O <=> 2-Oxoglutarate + Ammonia + NADPH + H+ (R00248, EC 1.4.1.3, 1.4.1.4). Catalysed by glutamate dehydrogenase (NAD(P)+): 104888710; glutamate dehydrogenase (NADP+): 104903683.
* L-Arginine <=> L-Citrulline. 2 L-Arginine + 4 Oxygen + 3 NADPH + 3 H+ <=> 2 Nitric oxide + 2 L-Citrulline + 3 NADP+ + 4 H2O (R00557, EC 1.14.13.39). Catalysed by nitric oxide-associated protein 1, plant: 104906620.
* Urea => Ammonia + HCO3-. Urea + 2 H2O <=> HCO3- + 2 Ammonia (R13420, EC 3.5.1.5). Catalysed by urease: LOC104897615 (104897615).
* 2-Oxoglutarate => L-Glutamate. L-Alanine + 2-Oxoglutarate <=> Pyruvate + L-Glutamate (R00258, EC 2.6.1.2). Catalysed by alanine transaminase: 104899678; glutamate--glyoxylate aminotransferase: 104897276.
* 2-Oxoglutarate => L-Glutamate. L-Aspartate + 2-Oxoglutarate <=> Oxaloacetate + L-Glutamate (R00355, EC 2.6.1.1). Catalysed by aspartate aminotransferase, chloroplastic: 104883049; aspartate aminotransferase, cytoplasmic: 104906385, 104902228; aspartate aminotransferase, mitochondrial: 104903410.

This pathway is Arginine biosynthesis - Beta vulgaris (sugar beet).
KEGG pathway bvg00220
Class: Metabolism > Amino acid metabolism

Modules complete in this genome
* Ornithine biosynthesis, glutamate => ornithine (M00028)
* Arginine biosynthesis, ornithine => arginine (M00844)
